# Nitrogen metabolism - Xylanibacter ruminicola
KEGG pathway pru00910
Organism: Xylanibacter ruminicola (Prokaryotes > Bacteria > Bacteroidota > Xylanibacter)
Projected from a reference pathway through KEGG orthologs, so not all of it need apply to this organism.
Class: Metabolism > Energy metabolism

[Reactions]
Ammonia => L-Glutamine. ATP + L-Glutamate + Ammonia <=> ADP + Orthophosphate + L-Glutamine (R00253, EC 6.3.1.2). Catalysed by glutamine synthetase: glnA_1 (PRU_1416), glnA_2 (PRU_1957), PRU_2071.
L-Glutamate <=> Ammonia. L-Glutamate + NADP+ + H2O <=> 2-Oxoglutarate + Ammonia + NADPH + H+ (R00248, EC 1.4.1.13, 1.4.1.4). Catalysed by glutamate dehydrogenase (NADP+): PRU_2084, gdhA (PRU_1214); glutamate synthase (NADPH) large chain: gltA_2 (PRU_1960); glutamate synthase (NADPH) small chain: gltA_1 (PRU_0699), gltD (PRU_1959).
L-Glutamine => L-Glutamate. 2 L-Glutamate + NADP+ <=> L-Glutamine + 2-Oxoglutarate + NADPH + H+ (R00114, EC 1.4.1.13). Catalysed by glutamate synthase (NADPH) large chain: gltA_2; glutamate synthase (NADPH) small chain: gltA_1, gltD.
